Quinolate metabolism in Dicaeum eximium

Class: Secondary metabolite metabolism. Proteins placed by automatic annotation (unreviewed entries).

Member: aminocarboxymuconate-semialdehyde decarboxylase (EC 4.1.1.45). Genes: Acmsd (DICEXI_R05310, A0A7K9KF56)
  (2Z,4Z)-2-amino-3-carboxymuconate 6-semialdehyde + H(+) = 2-aminomuconate 6-semialdehyde + CO2 [RHEA:16557]
